Inositol phosphate metabolism - Mauremys reevesii (Reeves's turtle)
KEGG pathway mrv00562
Organism: Mauremys reevesii (Reeves's turtle) (Eukaryotes > Animals > Reptiles > Testudines)
The steps and any description are KEGG's general ones. This genome's genes are matched to them by orthology.
Class: Metabolism > Carbohydrate metabolism

## Inositol phosphate metabolism, PI=> PIP2 => Ins(1,4,5)P3 => Ins(1,3,4,5)P4 (module M00130, complete in this genome)
1) 1-Phosphatidyl-D-myo-inositol => 1-Phosphatidyl-1D-myo-inositol 4-phosphate. ATP + 1-Phosphatidyl-D-myo-inositol <=> ADP + 1-Phosphatidyl-1D-myo-inositol 4-phosphate (R03361, EC 2.7.1.67). Catalysed by phosphatidylinositol 4-kinase A: PI4KA (120386319); phosphatidylinositol 4-kinase type 2: PI4K2B (120407128), 120409349; phosphatidylinositol 4-kinase B: PI4KB (120390216).
2) 1-Phosphatidyl-1D-myo-inositol 4-phosphate => 1-Phosphatidyl-D-myo-inositol 4,5-bisphosphate. ATP + 1-Phosphatidyl-1D-myo-inositol 4-phosphate <=> ADP + 1-Phosphatidyl-D-myo-inositol 4,5-bisphosphate (R03469, EC 2.7.1.68). Catalysed by 1-phosphatidylinositol-4-phosphate 5-kinase: PIP5K1A (120390344), PIP5K1C (120391645), PIP5K1B (120408413); phosphatidylinositol-4-phosphate 5-kinase-like protein 1: PIP5KL1 (120386958).
3) 1-Phosphatidyl-D-myo-inositol 4,5-bisphosphate => D-myo-Inositol 1,4,5-trisphosphate. 1-Phosphatidyl-D-myo-inositol 4,5-bisphosphate + H2O <=> D-myo-Inositol 1,4,5-trisphosphate + 1,2-Diacyl-sn-glycerol (R03435, EC 3.1.4.11). Catalysed by phosphatidylinositol phospholipase C, gamma-1: PLCG1 (120380808), LOC120395123 (120395123), LOC120398927 (120398927); phosphatidylinositol phospholipase C, delta: PLCD4 (120374741), PLCD3 (120385209), PLCD1 (120398862); phosphatidylinositol phospholipase C, beta: PLCB4 (120401080), PLCB1 (120401393), PLCB2 (120403585), PLCB3 (120408928); phosphatidylinositol phospholipase C, gamma-2: PLCG2 (120384432); phosphatidylinositol phospholipase C, epsilon: PLCE1 (120409149); phosphatidylinositol phospholipase C, zeta: PLCZ1 (120408085); phosphatidylinositol phospholipase C, eta: PLCH1 (120371494), PLCH2 (120387855).
4) D-myo-Inositol 1,4,5-trisphosphate => 1D-myo-Inositol 1,3,4,5-tetrakisphosphate. ATP + D-myo-Inositol 1,4,5-trisphosphate <=> ADP + 1D-myo-Inositol 1,3,4,5-tetrakisphosphate (R03433, EC 2.7.1.127). Catalysed by 1D-myo-inositol-triphosphate 3-kinase: ITPKC (120388792), ITPKB (120401856), ITPKA (120405032).

## Inositol phosphate metabolism, Ins(1,3,4,5)P4 => Ins(1,3,4)P3 => myo-inositol (module M00131, complete in this genome)
1) 1D-myo-Inositol 1,3,4,5-tetrakisphosphate => 1D-myo-Inositol 1,3,4-trisphosphate. 1D-myo-Inositol 1,3,4,5-tetrakisphosphate + H2O <=> 1D-myo-Inositol 1,3,4-trisphosphate + Orthophosphate (R03430, EC 3.1.3.56). Catalysed by inositol polyphosphate 5-phosphatase INPP5A: INPP5A (120368611); inositol polyphosphate 5-phosphatase INPP5J/K: INPP5J (120385886), INPP5K (120387325).
2) 1D-myo-Inositol 1,3,4-trisphosphate => D-myo-Inositol 3,4-bisphosphate. 1D-myo-Inositol 1,3,4-trisphosphate + H2O <=> D-myo-Inositol 3,4-bisphosphate + Orthophosphate (R03427, EC 3.1.3.57). Catalysed by inositol polyphosphate 1-phosphatase: INPP1 (120374526), 120391107.
3) D-myo-Inositol 3,4-bisphosphate => 1D-myo-Inositol 3-phosphate. D-myo-Inositol 3,4-bisphosphate + H2O <=> 1D-myo-Inositol 3-phosphate + Orthophosphate (R04372, EC 3.1.3.66). Catalysed by inositol polyphosphate-4-phosphatase: INPP4A (120388085), INPP4B (120405879).
4) 1D-myo-Inositol 3-phosphate => myo-Inositol. 1D-myo-Inositol 3-phosphate + H2O <=> myo-Inositol + Orthophosphate (R01187, EC 3.1.3.25). Catalysed by myo-inositol-1(or 4)-monophosphatase: IMPA2 (120397747), IMPA1 (120397763).

## Inositol phosphate metabolism, Ins(1,3,4)P3 => phytate (module M00132, complete in this genome)
1) 1D-myo-Inositol 1,3,4-trisphosphate => 1D-myo-Inositol 1,3,4,6-tetrakisphosphate. ATP + 1D-myo-Inositol 1,3,4-trisphosphate <=> ADP + 1D-myo-Inositol 1,3,4,6-tetrakisphosphate (R03429, EC 2.7.1.159). Catalysed by inositol-1,3,4-trisphosphate 5/6-kinase / inositol-tetrakisphosphate 1-kinase: LOC120388697 (120388697), ITPK1 (120403887).
2) 1D-myo-Inositol 1,3,4,6-tetrakisphosphate => 1D-myo-Inositol 1,3,4,5,6-pentakisphosphate. ATP + 1D-myo-Inositol 1,3,4,6-tetrakisphosphate <=> ADP + 1D-myo-Inositol 1,3,4,5,6-pentakisphosphate (R03478, EC 2.7.1.140). Catalysed by inositol-polyphosphate multikinase: IPMK (120409491).
3) 1D-myo-Inositol 1,3,4,5,6-pentakisphosphate => Phytic acid. Phytic acid + ADP <=> 1D-myo-Inositol 1,3,4,5,6-pentakisphosphate + ATP (R05202, EC 2.7.1.158). Catalysed by inositol-pentakisphosphate 2-kinase: IPPK (120368614).

## Further reactions
1-Phosphatidyl-D-myo-inositol => Inositol 1-phosphate. 1-Phosphatidyl-D-myo-inositol + H2O <=> Inositol 1-phosphate + 1,2-Diacyl-sn-glycerol (R03332, EC 3.1.4.11). Catalysed by phosphatidylinositol phospholipase C, gamma-1: PLCG1, LOC120395123, LOC120398927; phosphatidylinositol phospholipase C, delta: PLCD4, PLCD3, PLCD1; phosphatidylinositol phospholipase C, beta: PLCB4, PLCB1, PLCB2, PLCB3; phosphatidylinositol phospholipase C, gamma-2: PLCG2; phosphatidylinositol phospholipase C, epsilon: PLCE1; phosphatidylinositol phospholipase C, zeta: PLCZ1; phosphatidylinositol phospholipase C, eta: PLCH1, PLCH2.
Inositol 1-phosphate => myo-Inositol. Inositol 1-phosphate + H2O <=> myo-Inositol + Orthophosphate (R01185, EC 3.1.3.25). Catalysed by myo-inositol-1(or 4)-monophosphatase: IMPA2, IMPA1.
3-Oxopropanoate => Acetyl-CoA. 3-Oxopropanoate + CoA + NAD+ <=> Acetyl-CoA + CO2 + NADH + H+ (R00705, EC 1.2.1.18, 1.2.1.27). Catalysed by malonate-semialdehyde dehydrogenase (acetylating) / methylmalonate-semialdehyde dehydrogenase: ALDH6A1 (120403088).
3-Oxopropanoate => Acetyl-CoA. 3-Oxopropanoate + CoA + NADP+ <=> Acetyl-CoA + CO2 + NADPH + H+ (R00706, EC 1.2.1.18). Catalysed by malonate-semialdehyde dehydrogenase (acetylating) / methylmalonate-semialdehyde dehydrogenase: ALDH6A1.
Glycerone phosphate => D-Glyceraldehyde 3-phosphate. D-Glyceraldehyde 3-phosphate <=> Glycerone phosphate (R01015, EC 5.3.1.1). Catalysed by triosephosphate isomerase (TIM): TPI1 (120395227).
myo-Inositol => D-Glucuronate. myo-Inositol + Oxygen <=> D-Glucuronate + H2O (R01184, EC 1.13.99.1). Catalysed by inositol oxygenase: MIOX (120395618).
myo-Inositol => 1-Phosphatidyl-D-myo-inositol. CDP-diacylglycerol + myo-Inositol <=> CMP + 1-Phosphatidyl-D-myo-inositol (R01802, EC 2.7.8.11). Catalysed by CDP-diacylglycerol--inositol 3-phosphatidyltransferase: CDIPT (120402847).
1-Phosphatidyl-D-myo-inositol => 1-Phosphatidyl-1D-myo-inositol 3-phosphate. ATP + 1-Phosphatidyl-D-myo-inositol <=> ADP + 1-Phosphatidyl-1D-myo-inositol 3-phosphate (R03362, EC 2.7.1.137, 2.7.1.154). Catalysed by phosphatidylinositol 3-kinase: PIK3C3 (120408432); phosphatidylinositol-4-phosphate 3-kinase: PIK3C2A (120402992), PIK3C2B (120403823), PIK3C2G (120408032).
1-Phosphatidyl-1D-myo-inositol 3-phosphate => 1-Phosphatidyl-D-myo-inositol. 1-Phosphatidyl-1D-myo-inositol 3-phosphate + H2O <=> 1-Phosphatidyl-D-myo-inositol + Orthophosphate (R03363, EC 3.1.3.64, 3.1.3.67). Catalysed by myotubularin: MTM1 (120372379); phosphatidylinositol-3,4,5-trisphosphate 3-phosphatase and dual-specificity protein phosphatase PTEN: PTEN (120409479).
Phosphatidylinositol-3,4,5-trisphosphate => 1-Phosphatidyl-D-myo-inositol 4,5-bisphosphate. Phosphatidylinositol-3,4,5-trisphosphate + H2O <=> 1-Phosphatidyl-D-myo-inositol 4,5-bisphosphate + Orthophosphate (R04513, EC 3.1.3.67). Catalysed by phosphatidylinositol-3,4,5-trisphosphate 3-phosphatase and dual-specificity protein phosphatase PTEN: PTEN.
1-Phosphatidyl-D-myo-inositol 4,5-bisphosphate => 1-Phosphatidyl-1D-myo-inositol 4-phosphate. 1-Phosphatidyl-D-myo-inositol 4,5-bisphosphate + H2O <=> 1-Phosphatidyl-1D-myo-inositol 4-phosphate + Orthophosphate (R04404, EC 3.1.3.36). Catalysed by inositol polyphosphate 5-phosphatase INPP5B/F: OCRL (120371730), INPP5B (120389120); inositol polyphosphate 5-phosphatase INPP5E: INPP5E (120387014); synaptojanin: SYNJ1 (120397787), SYNJ2 (120400662).
1-Phosphatidyl-1D-myo-inositol 4-phosphate => 1-Phosphatidyl-1D-myo-inositol 3,4-bisphosphate. ATP + 1-Phosphatidyl-1D-myo-inositol 4-phosphate <=> ADP + 1-Phosphatidyl-1D-myo-inositol 3,4-bisphosphate (R05795, EC 2.7.1.154). Catalysed by phosphatidylinositol-4-phosphate 3-kinase: PIK3C2A, PIK3C2B, PIK3C2G.
1-Phosphatidyl-1D-myo-inositol 3,4-bisphosphate => 1-Phosphatidyl-1D-myo-inositol 3-phosphate. 1-Phosphatidyl-1D-myo-inositol 3,4-bisphosphate + H2O <=> 1-Phosphatidyl-1D-myo-inositol 3-phosphate + Orthophosphate (R07299, EC 3.1.3.66). Catalysed by inositol polyphosphate-4-phosphatase: INPP4A, INPP4B.
1-Phosphatidyl-1D-myo-inositol 3-phosphate => 1-Phosphatidyl-1D-myo-inositol 3,5-bisphosphate. ATP + 1-Phosphatidyl-1D-myo-inositol 3-phosphate <=> ADP + 1-Phosphatidyl-1D-myo-inositol 3,5-bisphosphate (R05802, EC 2.7.1.150). Catalysed by 1-phosphatidylinositol-3-phosphate 5-kinase: PIKFYVE (120374290).
1-Phosphatidyl-1D-myo-inositol 3,5-bisphosphate => 1-Phosphatidyl-1D-myo-inositol 5-phosphate. 1-Phosphatidyl-1D-myo-inositol 3,5-bisphosphate + H2O <=> 1-Phosphatidyl-1D-myo-inositol 5-phosphate + Orthophosphate (R10928, EC 3.1.3.95). Catalysed by myotubularin: MTM1; myotubularin-related protein 1/2: MTMR1 (120371705), MTMR2 (120396100); myotubularin-related protein 3/4: MTMR3 (120385990), MTMR4 (120387235); myotubularin-related protein 6/7/8: 120371756, MTMR6 (120373990), MTMR7 (120405574); myotubularin-related protein 14: MTMR14 (120409397).
1-Phosphatidyl-1D-myo-inositol 5-phosphate => 1-Phosphatidyl-D-myo-inositol 4,5-bisphosphate. ATP + 1-Phosphatidyl-1D-myo-inositol 5-phosphate <=> ADP + 1-Phosphatidyl-D-myo-inositol 4,5-bisphosphate (R05803, EC 2.7.1.149). Catalysed by 1-phosphatidylinositol-5-phosphate 4-kinase: PIP4K2C (120391173), PIP4K2B (120392021), PIP4K2A (120397548).
1-Phosphatidyl-D-myo-inositol 4,5-bisphosphate => Phosphatidylinositol-3,4,5-trisphosphate. ATP + 1-Phosphatidyl-D-myo-inositol 4,5-bisphosphate <=> ADP + Phosphatidylinositol-3,4,5-trisphosphate (R04545, EC 2.7.1.153). Catalysed by phosphatidylinositol-4,5-bisphosphate 3-kinase catalytic subunit alpha/beta/delta: PIK3CA (120371749), PIK3CB (120371816), PIK3CD (120387926); phosphatidylinositol-4,5-bisphosphate 3-kinase catalytic subunit gamma: PIK3CG (120392244).
Phosphatidylinositol-3,4,5-trisphosphate => 1-Phosphatidyl-1D-myo-inositol 3,4-bisphosphate. Phosphatidylinositol-3,4,5-trisphosphate + H2O <=> 1-Phosphatidyl-1D-myo-inositol 3,4-bisphosphate + Orthophosphate (R09827, EC 3.1.3.36, 3.1.3.86). Catalysed by inositol polyphosphate 5-phosphatase INPP5B/F: OCRL, INPP5B; phosphatidylinositol-3,4,5-trisphosphate 5-phosphatase 1: INPP5D (120371620); phosphatidylinositol-3,4,5-trisphosphate 5-phosphatase 2: LOC120371871 (120371871), INPPL1 (120402135); inositol polyphosphate 5-phosphatase INPP5E: INPP5E; synaptojanin: SYNJ1, SYNJ2.
1-Phosphatidyl-1D-myo-inositol 3,5-bisphosphate => 1-Phosphatidyl-1D-myo-inositol 3-phosphate. 1-Phosphatidyl-1D-myo-inositol 3,5-bisphosphate + H2O <=> 1-Phosphatidyl-1D-myo-inositol 3-phosphate + Orthophosphate (R12124, EC 3.1.3.-). Catalysed by phosphatidylinositol 3,5-bisphosphate 5-phosphatase: FIG4 (120400512).
1-Phosphatidyl-1D-myo-inositol 4-phosphate => 1-Phosphatidyl-D-myo-inositol. 1-Phosphatidyl-1D-myo-inositol 4-phosphate + H2O <=> 1-Phosphatidyl-D-myo-inositol + Orthophosphate (R11680, EC 3.1.3.-). Catalysed by phosphatidylinositol 4-phosphatase: SACM1L (120398083); phosphatidylinositol 4-phosphatase: INPP5F (120368984).
D-myo-Inositol 1,4,5-trisphosphate => 1D-myo-Inositol 1,4-bisphosphate. D-myo-Inositol 1,4,5-trisphosphate + H2O <=> 1D-myo-Inositol 1,4-bisphosphate + Orthophosphate (R03394, EC 3.1.3.56). Catalysed by inositol polyphosphate 5-phosphatase INPP5A: INPP5A; inositol polyphosphate 5-phosphatase INPP5J/K: INPP5J, INPP5K.
1D-myo-Inositol 1,4-bisphosphate => myo-Inositol 4-phosphate. 1D-myo-Inositol 1,4-bisphosphate + H2O <=> myo-Inositol 4-phosphate + Orthophosphate (R03393, EC 3.1.3.57). Catalysed by inositol polyphosphate 1-phosphatase: INPP1, 120391107.
myo-Inositol 4-phosphate => myo-Inositol. myo-Inositol 4-phosphate + H2O <=> myo-Inositol + Orthophosphate (R01186, EC 3.1.3.25). Catalysed by myo-inositol-1(or 4)-monophosphatase: IMPA2, IMPA1.
D-myo-Inositol 1,4,5-trisphosphate => 1D-myo-Inositol 1,4,5,6-tetrakisphosphate. ATP + D-myo-Inositol 1,4,5-trisphosphate <=> ADP + 1D-myo-Inositol 1,4,5,6-tetrakisphosphate (R05800, EC 2.7.1.151). Catalysed by inositol-polyphosphate multikinase: IPMK.
1D-myo-Inositol 1,4,5,6-tetrakisphosphate => 1D-myo-Inositol 1,3,4,5,6-pentakisphosphate. ATP + 1D-myo-Inositol 1,4,5,6-tetrakisphosphate <=> ADP + 1D-myo-Inositol 1,3,4,5,6-pentakisphosphate (R05801, EC 2.7.1.151). Catalysed by inositol-polyphosphate multikinase: IPMK.
1D-myo-Inositol 1,3,4,5-tetrakisphosphate => D-myo-Inositol 1,4,5-trisphosphate. 1D-myo-Inositol 1,3,4,5-tetrakisphosphate + H2O <=> D-myo-Inositol 1,4,5-trisphosphate + Orthophosphate (R03434, EC 3.1.3.62). Catalysed by multiple inositol-polyphosphate phosphatase / 2,3-bisphosphoglycerate 3-phosphatase: MINPP1 (120369205).
1D-myo-Inositol 1,3,4-trisphosphate => 1D-myo-Inositol 1,3,4,5-tetrakisphosphate. ATP + 1D-myo-Inositol 1,3,4-trisphosphate <=> ADP + 1D-myo-Inositol 1,3,4,5-tetrakisphosphate (R03428, EC 2.7.1.159). Catalysed by inositol-1,3,4-trisphosphate 5/6-kinase / inositol-tetrakisphosphate 1-kinase: LOC120388697, ITPK1.
Phytic acid => 1-Diphosinositol pentakisphosphate. ATP + Phytic acid <=> ADP + 1-Diphosinositol pentakisphosphate (R05799, EC 2.7.4.24). Catalysed by inositol-hexakisphosphate/diphosphoinositol-pentakisphosphate 1-kinase: PPIP5K1 (120373065), PPIP5K2 (120408495).
1-Diphosinositol pentakisphosphate => 1D-myo-Inositol 1,5-bis(diphosphate) 2,3,4,6-tetrakisphosphate. ATP + 1-Diphosinositol pentakisphosphate <=> ADP + 1D-myo-Inositol 1,5-bis(diphosphate) 2,3,4,6-tetrakisphosphate (R10548, EC 2.7.4.21). Catalysed by inositol-hexakisphosphate 5-kinase: IP6K2 (120368869), IP6K1 (120369253), IP6K3 (120405381).
Phytic acid => 5-PP-InsP5. ATP + Phytic acid <=> ADP + 5-PP-InsP5 (R09087, EC 2.7.4.21). Catalysed by inositol-hexakisphosphate 5-kinase: IP6K2, IP6K1, IP6K3.
5-PP-InsP5 => 1D-myo-Inositol 1,5-bis(diphosphate) 2,3,4,6-tetrakisphosphate. ATP + 5-PP-InsP5 <=> ADP + 1D-myo-Inositol 1,5-bis(diphosphate) 2,3,4,6-tetrakisphosphate (R08964, EC 2.7.4.24). Catalysed by inositol-hexakisphosphate/diphosphoinositol-pentakisphosphate 1-kinase: PPIP5K1, PPIP5K2.
D-myo-Inositol 1,3-bisphosphate => Inositol 1-phosphate. D-myo-Inositol 1,3-bisphosphate + H2O <=> Inositol 1-phosphate + Orthophosphate (R03330, EC 3.1.3.64). Catalysed by myotubularin: MTM1.
1D-myo-Inositol 3,4,5,6-tetrakisphosphate <=> 1D-myo-Inositol 1,3,4,5,6-pentakisphosphate. ATP + 1D-myo-Inositol 3,4,5,6-tetrakisphosphate <=> ADP + 1D-myo-Inositol 1,3,4,5,6-pentakisphosphate (R03479, EC 2.7.1.134). Catalysed by inositol-1,3,4-trisphosphate 5/6-kinase / inositol-tetrakisphosphate 1-kinase: LOC120388697, ITPK1.
D-Glucose 6-phosphate <=> 1D-myo-Inositol 3-phosphate (R07324, EC 5.5.1.4). Catalysed by myo-inositol-1-phosphate synthase: ISYNA1 (120391776).

## Modules complete in this genome
Inositol phosphate metabolism, PI=> PIP2 => Ins(1,4,5)P3 => Ins(1,3,4,5)P4 (M00130)
Inositol phosphate metabolism, Ins(1,3,4,5)P4 => Ins(1,3,4)P3 => myo-inositol (M00131)
Inositol phosphate metabolism, Ins(1,3,4)P3 => phytate (M00132)
